# Protein biosynthesis > ribosome biogenesis > large ribosomal subunit (LSU) > LSU proteome > component RPL8

Organism: Daucus carota
Source: MapMan bin assignment (PLAZA 5.0)

Genes assigned to this bin (3):
- DCAR_010008
- DCAR_010010
- DCAR_022504

Identifier: 17.1.2.1.7
Parent bin: Protein biosynthesis > ribosome biogenesis > large ribosomal subunit (LSU) > LSU proteome
